One subsystem of EMBL GEMs Eisenibacter elegans DSM 3317, a genome-scale metabolic model of Eisenibacter elegans DSM 3317: 6 reactions and 1 gene.
The model file names no subsystems; reactions are grouped by the subsystem or pathway that their identifiers have in BiGG, VMH, KEGG or MetaCyc, so a group may be only a fragment of its pathway.

reaction | equation | compartment | EC | gene rule | PMID
Dehydroshikimate dehydratase | 3-Dehydroshikimate -> H2O + 3,4-Dihydroxybenzoate | cytosol | 4.2.1.118 | - | -
Protocatechuate 3 4 dioxygenase | O2 + 3,4-Dihydroxybenzoate -> 2 H+ + Cis,cis-Butadiene-1,2,4-tricarboxylate | cytosol | 1.13.11.3 | - | -
MUCCY kt | H+ + Cis,cis-Butadiene-1,2,4-tricarboxylate -> 4-Carboxymuconolactone | cytosol | 5.5.1.2 | - | -
4CMLCL kt | H+ + 4-Carboxymuconolactone -> CO2 + 5-Oxo-4,5-dihydrofuran-2-acetate | cytosol | 4.1.1.44 | - | -
3-oxoadipate enol-lactone hydrolase | H2O + 5-Oxo-4,5-dihydrofuran-2-acetate -> H+ + 3-Oxoadipate | cytosol | 3.1.1.24 | WP_035727725.1 | -
3-oxoadipate CoA-transferase | Succinyl-CoA + 3-Oxoadipate -> 3-Oxoadipyl-CoA + Succinate | cytosol | 2.8.3.6 | - | -

Subsystem: Aromatic Compounds Degradation, B Ketoadipate pathway